Organism: Actinidia chinensis
Source: MapMan bin assignment (PLAZA 5.0)

Genes assigned to this bin (2):
- Actinidia00284
- Actinidia06536

MapMan bin: Protein homeostasis > ubiquitin-proteasome system > ubiquitin-fold protein conjugation > ubiquitin conjugation (ubiquitylation) > ubiquitin-ligase E3 activities > RBR-type E3 ligase activities > E3 ubiquitin ligase (RBR-Helicase)
Identifier: 19.2.2.1.4.4.3
Parent bin: Protein homeostasis > ubiquitin-proteasome system > ubiquitin-fold protein conjugation > ubiquitin conjugation (ubiquitylation) > ubiquitin-ligase E3 activities > RBR-type E3 ligase activities
